# Biosynthesis of unsaturated fatty acids - Aquila chrysaetos chrysaetos (golden eagle)
KEGG pathway achc01040
Organism: Aquila chrysaetos chrysaetos (golden eagle) (Eukaryotes > Animals > Birds > Accipitriformes)
Derived from the reference map by orthology, which does not show that the pathway is active here.
Class: Metabolism > Lipid metabolism

## beta-Oxidation, peroxisome, VLCFA (module M00861, complete in this genome)
1) (6Z,9Z,12Z,15Z,18Z,21Z)-Tetracosahexaenoyl-CoA => (2E,6Z,9Z,12Z,15Z,18Z,21Z)-Tetracosaheptaenoyl-CoA. (6Z,9Z,12Z,15Z,18Z,21Z)-Tetracosahexaenoyl-CoA + Oxygen <=> (2E,6Z,9Z,12Z,15Z,18Z,21Z)-Tetracosaheptaenoyl-CoA + Hydrogen peroxide (R07934, EC 1.3.3.6). Catalysed by acyl-CoA oxidase: ACOX1 (115341218), ACOX3 (115345673).
2) (2E,6Z,9Z,12Z,15Z,18Z,21Z)-Tetracosaheptaenoyl-CoA => (3R,6Z,9Z,12Z,15Z,18Z,21Z)-3-Hydroxytetracosahexaenoyl-CoA. (3R,6Z,9Z,12Z,15Z,18Z,21Z)-3-Hydroxytetracosahexaenoyl-CoA <=> (2E,6Z,9Z,12Z,15Z,18Z,21Z)-Tetracosaheptaenoyl-CoA + H2O (R07935, EC 4.2.1.119). Catalysed by (3R)-3-hydroxyacyl-CoA dehydrogenase / 3a,7a,12a-trihydroxy-5b-cholest-24-enoyl-CoA hydratase / enoyl-CoA hydratase 2: HSD17B4 (115336530).
3) (3R,6Z,9Z,12Z,15Z,18Z,21Z)-3-Hydroxytetracosahexaenoyl-CoA => (6Z,9Z,12Z,15Z,18Z,21Z)-3-Oxotetracosahexaenoyl-CoA. (3R,6Z,9Z,12Z,15Z,18Z,21Z)-3-Hydroxytetracosahexaenoyl-CoA + NAD+ <=> (6Z,9Z,12Z,15Z,18Z,21Z)-3-Oxotetracosahexaenoyl-CoA + NADH + H+ (R07936, EC 1.1.1.-). Catalysed by (3R)-3-hydroxyacyl-CoA dehydrogenase / 3a,7a,12a-trihydroxy-5b-cholest-24-enoyl-CoA hydratase / enoyl-CoA hydratase 2: HSD17B4.
4) (6Z,9Z,12Z,15Z,18Z,21Z)-3-Oxotetracosahexaenoyl-CoA => (4Z,7Z,10Z,13Z,16Z,19Z)-Docosahexaenoyl-CoA. (4Z,7Z,10Z,13Z,16Z,19Z)-Docosahexaenoyl-CoA + Acetyl-CoA <=> CoA + (6Z,9Z,12Z,15Z,18Z,21Z)-3-Oxotetracosahexaenoyl-CoA (R07937, EC 2.3.1.16, 2.3.1.176). Catalysed by acetyl-CoA acyltransferase 1: ACAA1 (115338845); sterol carrier protein 2: SCP2 (115348992).
5) New starting compound: (6Z,9Z,12Z,15Z,18Z)-Tetracosapentaenoyl-CoA => (2E,6Z,9Z,12Z,15Z,18Z)-Tetracosahexaenoyl-CoA. (6Z,9Z,12Z,15Z,18Z)-Tetracosapentaenoyl-CoA + Oxygen <=> (2E,6Z,9Z,12Z,15Z,18Z)-Tetracosahexaenoyl-CoA + Hydrogen peroxide (R07950, EC 1.3.3.6). Catalysed by acyl-CoA oxidase: ACOX1, ACOX3.
6) (2E,6Z,9Z,12Z,15Z,18Z)-Tetracosahexaenoyl-CoA => (3R,6Z,9Z,12Z,15Z,18Z)-3-Hydroxytetracosapentaenoyl-CoA. (3R,6Z,9Z,12Z,15Z,18Z)-3-Hydroxytetracosapentaenoyl-CoA <=> (2E,6Z,9Z,12Z,15Z,18Z)-Tetracosahexaenoyl-CoA + H2O (R07951, EC 4.2.1.119). Catalysed by (3R)-3-hydroxyacyl-CoA dehydrogenase / 3a,7a,12a-trihydroxy-5b-cholest-24-enoyl-CoA hydratase / enoyl-CoA hydratase 2: HSD17B4.
7) (3R,6Z,9Z,12Z,15Z,18Z)-3-Hydroxytetracosapentaenoyl-CoA => (6Z,9Z,12Z,15Z,18Z)-3-Oxotetracosapentaenoyl-CoA. (3R,6Z,9Z,12Z,15Z,18Z)-3-Hydroxytetracosapentaenoyl-CoA + NAD+ <=> (6Z,9Z,12Z,15Z,18Z)-3-Oxotetracosapentaenoyl-CoA + NADH + H+ (R07952, EC 1.1.1.-). Catalysed by (3R)-3-hydroxyacyl-CoA dehydrogenase / 3a,7a,12a-trihydroxy-5b-cholest-24-enoyl-CoA hydratase / enoyl-CoA hydratase 2: HSD17B4.
8) (6Z,9Z,12Z,15Z,18Z)-3-Oxotetracosapentaenoyl-CoA => (4Z,7Z,10Z,13Z,16Z)-Docosapentaenoyl-CoA. (4Z,7Z,10Z,13Z,16Z)-Docosapentaenoyl-CoA + Acetyl-CoA <=> CoA + (6Z,9Z,12Z,15Z,18Z)-3-Oxotetracosapentaenoyl-CoA (R07953, EC 2.3.1.16, 2.3.1.176). Catalysed by acetyl-CoA acyltransferase 1: ACAA1; sterol carrier protein 2: SCP2.

## Further reactions
* (4Z,7Z,10Z,13Z,16Z,19Z)-Docosahexaenoyl-CoA => (4Z,7Z,10Z,13Z,16Z,19Z)-Docosahexaenoic acid. (4Z,7Z,10Z,13Z,16Z,19Z)-Docosahexaenoyl-CoA + H2O <=> CoA + (4Z,7Z,10Z,13Z,16Z,19Z)-Docosahexaenoic acid (R08180, EC 3.1.2.2). Catalysed by acyl-coenzyme A thioesterase 1/2/4: 115334017, 115350882.
* Palmitoyl-CoA => Hexadecanoic acid. Palmitoyl-CoA + H2O <=> CoA + Hexadecanoic acid (R01274, EC 3.1.2.2). Catalysed by acyl-coenzyme A thioesterase 1/2/4: 115334017, 115350882; acyl-coenzyme A thioesterase 7: ACOT7 (115342663).
* Palmitoyl-CoA => 3-Oxostearoyl-CoA + CO2 + CoA. Malonyl-CoA + Palmitoyl-CoA <=> 3-Oxostearoyl-CoA + CoA + CO2 (R07758, EC 2.3.1.199). Catalysed by elongation of very long chain fatty acids protein 6: ELOVL6 (115342135), ELOVL3 (115348331).
* 3-Oxostearoyl-CoA + NADPH + H+ => NADP+ + 3-Hydroxyoctadecanoyl-CoA. 3-Oxostearoyl-CoA + NADPH + H+ <=> 3-Hydroxyoctadecanoyl-CoA + NADP+ (R07759, EC 1.1.1.330). Catalysed by 17beta-estradiol 17-dehydrogenase / very-long-chain 3-oxoacyl-CoA reductase: HSD17B12 (115334079).
* 3-Hydroxyoctadecanoyl-CoA => (2E)-Octadecenoyl-CoA. 3-Hydroxyoctadecanoyl-CoA <=> (2E)-Octadecenoyl-CoA + H2O (R07760, EC 4.2.1.134). Catalysed by very-long-chain (3R)-3-hydroxyacyl-CoA dehydratase: HACD4 (115336474), HACD1 (115339647), HACD3 (115341025), HACD2 (115342648).
* NADPH + H+ + (2E)-Octadecenoyl-CoA => Stearoyl-CoA. (2E)-Octadecenoyl-CoA + NADPH + H+ <=> Stearoyl-CoA + NADP+ (R07761, EC 1.3.1.93). Catalysed by very-long-chain enoyl-CoA reductase: 115348278, 115348983.
* Stearoyl-CoA => Oleoyl-CoA. Stearoyl-CoA + 2 Ferrocytochrome b5 + Oxygen + 2 H+ <=> Oleoyl-CoA + 2 Ferricytochrome b5 + 2 H2O (R02222, EC 1.14.19.1). Catalysed by stearoyl-CoA desaturase (Delta-9 desaturase): SCD5 (115341351), SCD (115348333).
* Oleoyl-CoA => (9Z)-Octadecenoic acid. Oleoyl-CoA + H2O <=> CoA + (9Z)-Octadecenoic acid (R08176, EC 3.1.2.2). Catalysed by acyl-coenzyme A thioesterase 1/2/4: 115334017, 115350882; acyl-coenzyme A thioesterase 7: ACOT7.
* Linoleoyl-CoA => gamma-Linolenoyl-CoA. Linoleoyl-CoA + 2 Ferrocytochrome b5 + Oxygen + 2 H+ <=> gamma-Linolenoyl-CoA + 2 Ferricytochrome b5 + 2 H2O (R03814, EC 1.14.19.3). Catalysed by acyl-CoA 6-desaturase (Delta-6 desaturase): FADS2 (115352166).
* gamma-Linolenoyl-CoA => (6Z,9Z,12Z)-Octadecatrienoic acid. gamma-Linolenoyl-CoA + H2O <=> CoA + (6Z,9Z,12Z)-Octadecatrienoic acid (R08181, EC 3.1.2.2). Catalysed by acyl-coenzyme A thioesterase 1/2/4: 115334017, 115350882; acyl-coenzyme A thioesterase 7: ACOT7.
* Linoleoyl-CoA => Linoleate. Linoleoyl-CoA + H2O <=> CoA + Linoleate (R08177, EC 3.1.2.2). Catalysed by acyl-coenzyme A thioesterase 1/2/4: 115334017, 115350882; acyl-coenzyme A thioesterase 7: ACOT7.
* (9Z,12Z,15Z)-Octadecatrienoyl-CoA => (6Z,9Z,12Z,15Z)-Octadecatetraenoyl-CoA. (9Z,12Z,15Z)-Octadecatrienoyl-CoA + 2 Ferrocytochrome b5 + Oxygen + 2 H+ <=> (6Z,9Z,12Z,15Z)-Octadecatetraenoyl-CoA + 2 Ferricytochrome b5 + 2 H2O (R07933, EC 1.14.19.3). Catalysed by acyl-CoA 6-desaturase (Delta-6 desaturase): FADS2.
* (9Z,12Z,15Z)-Octadecatrienoyl-CoA => (9Z,12Z,15Z)-Octadecatrienoic acid. (9Z,12Z,15Z)-Octadecatrienoyl-CoA + H2O <=> CoA + (9Z,12Z,15Z)-Octadecatrienoic acid (R08178, EC 3.1.2.2). Catalysed by acyl-coenzyme A thioesterase 1/2/4: 115334017, 115350882; acyl-coenzyme A thioesterase 7: ACOT7.
* Oleoyl-CoA => (6Z,9Z)-Octadecadienoyl-CoA. Oleoyl-CoA + 2 Ferrocytochrome b5 + Oxygen + 2 H+ <=> (6Z,9Z)-Octadecadienoyl-CoA + 2 Ferricytochrome b5 + 2 H2O (R12167, EC 1.14.19.3). Catalysed by acyl-CoA 6-desaturase (Delta-6 desaturase): FADS2.
* Stearoyl-CoA => Octadecanoic acid. Stearoyl-CoA + H2O <=> CoA + Octadecanoic acid (R08174, EC 3.1.2.2). Catalysed by acyl-coenzyme A thioesterase 1/2/4: 115334017, 115350882; acyl-coenzyme A thioesterase 7: ACOT7.
* Eicosanoyl-CoA => Icosanoic acid. Eicosanoyl-CoA + H2O <=> CoA + Icosanoic acid (R08175, EC 3.1.2.2). Catalysed by acyl-coenzyme A thioesterase 1/2/4: 115334017, 115350882.
* (9Z,12Z,15Z,18Z,21Z)-Tetracosapentaenoyl-CoA => (6Z,9Z,12Z,15Z,18Z,21Z)-Tetracosahexaenoyl-CoA. (9Z,12Z,15Z,18Z,21Z)-Tetracosapentaenoyl-CoA + 2 Ferrocytochrome b5 + Oxygen + 2 H+ <=> (6Z,9Z,12Z,15Z,18Z,21Z)-Tetracosahexaenoyl-CoA + 2 Ferricytochrome b5 + 2 H2O (R11110, EC 1.14.19.3). Catalysed by acyl-CoA 6-desaturase (Delta-6 desaturase): FADS2.
* (9Z,12Z,15Z,18Z)-Tetracosatetraenoyl-CoA => (6Z,9Z,12Z,15Z,18Z)-Tetracosapentaenoyl-CoA. (9Z,12Z,15Z,18Z)-Tetracosatetraenoyl-CoA + 2 Ferrocytochrome b5 + Oxygen + 2 H+ <=> (6Z,9Z,12Z,15Z,18Z)-Tetracosapentaenoyl-CoA + 2 Ferricytochrome b5 + 2 H2O (R11111, EC 1.14.19.3). Catalysed by acyl-CoA 6-desaturase (Delta-6 desaturase): FADS2.
* Icosenoyl-CoA => (8Z,11Z)-Icosadienoyl-CoA. Icosenoyl-CoA + 2 Ferrocytochrome b5 + Oxygen + 2 H+ <=> (8Z,11Z)-Icosadienoyl-CoA + 2 Ferricytochrome b5 + 2 H2O (R12168, EC 1.14.19.3). Catalysed by acyl-CoA 6-desaturase (Delta-6 desaturase): FADS2.
* (8Z,11Z)-Icosadienoyl-CoA => (5Z,8Z,11Z)-Icosatrienoyl-CoA. (8Z,11Z)-Icosadienoyl-CoA + 2 Ferrocytochrome b5 + Oxygen + 2 H+ <=> (5Z,8Z,11Z)-Icosatrienoyl-CoA + 2 Ferricytochrome b5 + 2 H2O (R12169, EC 1.14.19.44). Catalysed by acyl-CoA (8-3)-desaturase (Delta-5 desaturase): 115351609, 115352165, 115352167.
* (11Z,14Z,17Z)-Icosatrienoyl-CoA => (8Z,11Z,14Z,17Z)-Icosatetraenoyl-CoA. (11Z,14Z,17Z)-Icosatrienoyl-CoA + 2 Ferrocytochrome b5 + Oxygen + 2 H+ <=> (8Z,11Z,14Z,17Z)-Icosatetraenoyl-CoA + 2 Ferricytochrome b5 + 2 H2O (R12170, EC 1.14.19.3). Catalysed by acyl-CoA 6-desaturase (Delta-6 desaturase): FADS2.
* (8Z,11Z,14Z,17Z)-Icosatetraenoyl-CoA => (5Z,8Z,11Z,14Z,17Z)-Icosapentaenoyl-CoA. (8Z,11Z,14Z,17Z)-Icosatetraenoyl-CoA + 2 Ferrocytochrome b5 + Oxygen + 2 H+ <=> (5Z,8Z,11Z,14Z,17Z)-Icosapentaenoyl-CoA + 2 Ferricytochrome b5 + 2 H2O (R11060, EC 1.14.19.44). Catalysed by acyl-CoA (8-3)-desaturase (Delta-5 desaturase): 115351609, 115352165, 115352167.
* (5Z,8Z,11Z,14Z,17Z)-Icosapentaenoyl-CoA => (5Z,8Z,11Z,14Z,17Z)-Icosapentaenoic acid. (5Z,8Z,11Z,14Z,17Z)-Icosapentaenoyl-CoA + H2O <=> CoA + (5Z,8Z,11Z,14Z,17Z)-Icosapentaenoic acid (R08179, EC 3.1.2.2). Catalysed by acyl-coenzyme A thioesterase 1/2/4: 115334017, 115350882.
* (11Z,14Z)-Icosadienoyl-CoA => 8,11,14-Eicosatrienoyl-CoA. (11Z,14Z)-Icosadienoyl-CoA + 2 Ferrocytochrome b5 + Oxygen + 2 H+ <=> 8,11,14-Eicosatrienoyl-CoA + 2 Ferricytochrome b5 + 2 H2O (R12171, EC 1.14.19.3). Catalysed by acyl-CoA 6-desaturase (Delta-6 desaturase): FADS2.
* 8,11,14-Eicosatrienoyl-CoA => Dihomo-gamma-linolenate. 8,11,14-Eicosatrienoyl-CoA + H2O <=> CoA + Dihomo-gamma-linolenate (R08182, EC 3.1.2.2). Catalysed by acyl-coenzyme A thioesterase 1/2/4: 115334017, 115350882.
* 8,11,14-Eicosatrienoyl-CoA => Arachidonyl-CoA. 8,11,14-Eicosatrienoyl-CoA + 2 Ferrocytochrome b5 + Oxygen + 2 H+ <=> Arachidonyl-CoA + 2 Ferricytochrome b5 + 2 H2O (R11059, EC 1.14.19.44). Catalysed by acyl-CoA (8-3)-desaturase (Delta-5 desaturase): 115351609, 115352165, 115352167.
* Arachidonyl-CoA => Arachidonate. Arachidonyl-CoA + H2O <=> CoA + Arachidonate (R08183, EC 3.1.2.2). Catalysed by acyl-coenzyme A thioesterase 1/2/4: 115334017, 115350882.
* Palmitoyl-CoA => Sapienoyl-CoA. Palmitoyl-CoA + 2 Ferrocytochrome b5 + Oxygen + 2 H+ <=> Sapienoyl-CoA + 2 Ferricytochrome b5 + 2 H2O (R12172, EC 1.14.19.3). Catalysed by acyl-CoA 6-desaturase (Delta-6 desaturase): FADS2.
* Palmitoyl-CoA => Palmitoleoyl-CoA. Palmitoyl-CoA + 2 Ferrocytochrome b5 + Oxygen + 2 H+ <=> Palmitoleoyl-CoA + 2 Ferricytochrome b5 + 2 H2O (R12173, EC 1.14.19.1). Catalysed by stearoyl-CoA desaturase (Delta-9 desaturase): SCD5, SCD.

## Other genes on the map
* ELOVL1 (115349101): elongation of very long chain fatty acids protein 1 [K10247; EC 2.3.1.199]
* ELOVL2 (115352905): elongation of very long chain fatty acids protein 2 [K10205; EC 2.3.1.199]
* 115352364: elongation of very long chain fatty acids protein 4-like isoform X1 [K10249; EC 2.3.1.199]
* ELOVL4 (115353886): elongation of very long chain fatty acids protein 4 isoform X1 [K10249; EC 2.3.1.199]
* ELOVL5 (115351170): elongation of very long chain fatty acids protein 5 [K10244; EC 2.3.1.199]
* ELOVL7 (115337321): elongation of very long chain fatty acids protein 7 [K10250; EC 2.3.1.199]
* 121232878: elongation of very long chain fatty acids protein 7-like [K10250; EC 2.3.1.199]
* 115352108: acyl-coenzyme A amino acid N-acyltransferase 2-like [K00659; EC 2.3.1.65, 3.1.2.27, 3.1.2.2]

## Modules complete in this genome
* Fatty acid elongation in endoplasmic reticulum (M00415)
* beta-Oxidation, peroxisome, VLCFA (M00861)
